Protein lipoylation via endogenous pathway in Solilutibacter pythonis

Class: Protein modification. Proteins placed by automatic annotation (unreviewed entries).

Sub-pathway: protein N(6)-(lipoyl)lysine from octanoyl-[acyl-carrier-protein]
Step 1 of 2: lipoyl(octanoyl) transferase (EC 2.3.1.181). Genes: lipB (EBB59_10900, A0A3M2HL69)
  octanoyl-[ACP] + L-lysyl-[protein] = N(6)-octanoyl-L-lysyl-[protein] + holo-[ACP] + H(+) [RHEA:17665]
Step 2 of 2: lipoyl synthase (EC 2.8.1.8). Genes: lipA (EBB59_10905, A0A3M2HHA9)
  [[Fe-S] cluster scaffold protein carrying a second [4Fe-4S](2+) cluster] + N(6)-octanoyl-L-lysyl-[protein] + 2 oxidized [2Fe-2S]-[ferredoxin] + 2 S-adenosyl-L-methionine + 4 H(+) = [[Fe-S] cluster scaffold protein] + N(6)-[(R)-dihydrolipoyl]-L-lysyl-[protein] + 4 Fe(3+) + 2 hydrogen sulfide + 2 5'-deoxyadenosine + 2 L-methionine + 2 reduced [2Fe-2S]-[ferredoxin] [RHEA:16585]
